Organism: Bos taurus
EC: 6.1.1.12
Copies in the complex: 2

Function
Catalyzes the specific attachment of an amino acid to its cognate tRNA in a 2 step reaction: the amino acid (AA) is first activated by ATP to form AA-AMP and then transferred to the acceptor end of the tRNA.

Reactions catalysed
Adenosine triphosphate + L-Aspartic acid + tRNA(Asp) <=> Adenosine monophosphate + Pyrophosphate + L-Aspartyl-tRNA(Asp)

Enzyme or complex: Aspartate--tRNA ligase, cytoplasmic (DARS, UniProt Q3SYZ4)